A KEGG organism pathway
Organism: Kryptolebias marmoratus (mangrove rivulus) (Eukaryotes > Animals > Fishes > other Teleostei)
The steps and any description are KEGG's general ones. This genome's genes are matched to them by orthology.

## Reaction sequence 1
1) L-Glutamate => 4-Aminobutanoate. L-Glutamate <=> 4-Aminobutanoate + CO2 (R00261, EC 4.1.1.15). Catalysed by glutamate decarboxylase: gad2 (108230397), 108238298, 108240781.
2) 4-Aminobutanoate <=> Succinate semialdehyde. 4-Aminobutanoate + 2-Oxoglutarate <=> Succinate semialdehyde + L-Glutamate (R01648, EC 2.6.1.19). Catalysed by 4-aminobutyrate aminotransferase / (S)-3-amino-2-methylpropionate transaminase: abat (108248464).
3) Succinate semialdehyde => Succinate. Succinate semialdehyde + NAD+ + H2O <=> Succinate + NADH + H+ (R00713, EC 1.2.1.24). Catalysed by succinate-semialdehyde dehydrogenase: aldh5a1 (108250094).

## Further reactions
- L-Glutamate <=> Ammonia + 2-Oxoglutarate. L-Glutamate + NAD+ + H2O <=> 2-Oxoglutarate + Ammonia + NADH + H+ (R00243, EC 1.4.1.3). Catalysed by glutamate dehydrogenase (NAD(P)+): 108246239, glud1b (108248828).
- L-Glutamate <=> Ammonia + 2-Oxoglutarate. L-Glutamate + NADP+ + H2O <=> 2-Oxoglutarate + Ammonia + NADPH + H+ (R00248, EC 1.4.1.3). Catalysed by glutamate dehydrogenase (NAD(P)+): 108246239, glud1b.
- L-Glutamate => L-Glutamine. ATP + L-Glutamate + Ammonia <=> ADP + Orthophosphate + L-Glutamine (R00253, EC 6.3.1.2). Catalysed by glutamine synthetase: glula (108239682), 108241375, glulb (108246259).
- L-Glutamine => Ammonia + L-Glutamate. L-Glutamine + H2O <=> L-Glutamate + Ammonia (R00256, EC 3.5.1.2, 6.3.5.5). Catalysed by glutaminase: glsb (108228424), gls2b (108231668), 108232125; carbamoyl-phosphate synthase / aspartate carbamoyltransferase / dihydroorotase: cad (108247065).
- Ammonia => Carbamoyl phosphate. 2 ATP + Ammonia + CO2 + H2O <=> 2 ADP + Orthophosphate + Carbamoyl phosphate (R00149, EC 6.3.4.16). Catalysed by carbamoyl-phosphate synthase (ammonia): cps1 (108240446).
- L-Glutamine => Carbamoyl phosphate. 2 ATP + L-Glutamine + HCO3- + H2O <=> 2 ADP + Orthophosphate + L-Glutamate + Carbamoyl phosphate (R00575, EC 6.3.5.5). Catalysed by carbamoyl-phosphate synthase / aspartate carbamoyltransferase / dihydroorotase: cad.
- 2-Oxoglutaramate => 2-Oxoglutarate. 2-Oxoglutaramate + H2O <=> 2-Oxoglutarate + Ammonia (R00269, EC 3.5.1.3). Catalysed by omega-amidase: nit2 (108240171).
- L-Glutamine => D-Glucosamine 6-phosphate. L-Glutamine + D-Fructose 6-phosphate <=> L-Glutamate + D-Glucosamine 6-phosphate (R00768, EC 2.6.1.16). Catalysed by glutamine---fructose-6-phosphate transaminase (isomerizing): 108236561, gfpt2 (108240504).
- L-Glutamine => 5-Phosphoribosylamine. 5-Phosphoribosylamine + Diphosphate + L-Glutamate <=> L-Glutamine + 5-Phospho-alpha-D-ribose 1-diphosphate + H2O (R01072, EC 2.4.2.14). Catalysed by amidophosphoribosyltransferase: ppat (108243407).
- (S)-1-Pyrroline-5-carboxylate <=> L-Glutamate. (S)-1-Pyrroline-5-carboxylate + NAD+ + 2 H2O <=> L-Glutamate + NADH + H+ (R00707, EC 1.2.1.88). Catalysed by 1-pyrroline-5-carboxylate dehydrogenase: aldh4a1 (108228489).
- (S)-1-Pyrroline-5-carboxylate <=> L-Glutamate. (S)-1-Pyrroline-5-carboxylate + NADP+ + 2 H2O <=> L-Glutamate + NADPH + H+ (R00708, EC 1.2.1.88). Catalysed by 1-pyrroline-5-carboxylate dehydrogenase: aldh4a1.
- Citrate => beta-Citryl-L-glutamate. ATP + Citrate + L-Glutamate <=> ADP + Orthophosphate + beta-Citryl-L-glutamate (R10677, EC 6.3.1.17). Catalysed by beta-citrylglutamate/N-acetylaspartylglutamate synthase: rimkla (108236831).
- L-Alanine <=> Pyruvate. L-Alanine + 2-Oxoglutarate <=> Pyruvate + L-Glutamate (R00258, EC 2.6.1.2). Catalysed by alanine transaminase: 108239663, gpt (108241703), si:ch211-217a12.1 (108243158), 108248349, 108248350.
- L-Alanine => Pyruvate. L-Alanine + Glyoxylate <=> Pyruvate + Glycine (R00369, EC 2.6.1.44). Catalysed by alanine-glyoxylate transaminase / (R)-3-amino-2-methylpropionate-pyruvate transaminase: agxt2 (108231105); alanine-glyoxylate transaminase / serine-glyoxylate transaminase / serine-pyruvate transaminase: agxtb (108239569), agxta (108241174).
- 2-Oxosuccinamate => Oxaloacetate. 2-Oxosuccinamate + H2O <=> Oxaloacetate + Ammonia (R00348, EC 3.5.1.3). Catalysed by omega-amidase: nit2.
- L-Aspartate <=> Oxaloacetate. L-Aspartate + 2-Oxoglutarate <=> Oxaloacetate + L-Glutamate (R00355, EC 2.6.1.1). Catalysed by aspartate aminotransferase, cytoplasmic: got1 (108234102), 108247449; aspartate aminotransferase, mitochondrial: 108251521.
- L-Aspartate => Oxaloacetate. L-Aspartate + H2O + Oxygen <=> Oxaloacetate + Ammonia + Hydrogen peroxide (R00357, EC 1.4.3.2). Catalysed by L-amino-acid oxidase: il4i1 (108247696), 108248303, 108248304.
- D-Aspartate => Oxaloacetate. D-Aspartate + H2O + Oxygen <=> Oxaloacetate + Ammonia + Hydrogen peroxide (R00359, EC 1.4.3.1). Catalysed by D-aspartate oxidase: 108239058, 108239094.
- L-Asparagine => L-Aspartate. L-Asparagine + H2O <=> L-Aspartate + Ammonia (R00485, EC 3.5.1.1). Catalysed by L-asparaginase / beta-aspartyl-peptidase: si:dkey-103j14.5 (108234026), asrgl1 (108239130).
- L-Aspartate => N-Acetyl-L-aspartate. Acetyl-CoA + L-Aspartate <=> CoA + N-Acetyl-L-aspartate (R00487, EC 2.3.1.17). Catalysed by aspartate N-acetyltransferase: aspnat (108245912).
- N-Acetyl-L-aspartate => L-Aspartate. N-Acetyl-L-aspartate + H2O <=> Acetate + L-Aspartate (R00488, EC 3.5.1.15). Catalysed by aspartoacylase: aspa (108233827).
- L-Aspartate <=> L-Asparagine. ATP + L-Aspartate + L-Glutamine + H2O <=> AMP + Diphosphate + L-Asparagine + L-Glutamate (R00578, EC 6.3.5.4). Catalysed by asparagine synthase (glutamine-hydrolysing): asns (108242160).
- L-Aspartate => N6-(1,2-Dicarboxyethyl)-AMP. GTP + IMP + L-Aspartate <=> GDP + Orthophosphate + N6-(1,2-Dicarboxyethyl)-AMP (R01135, EC 6.3.4.4). Catalysed by adenylosuccinate synthase: adss2l (108233917), adss1 (108235452), adss2 (108245652).
- N6-(1,2-Dicarboxyethyl)-AMP => Fumarate. N6-(1,2-Dicarboxyethyl)-AMP <=> Fumarate + AMP (R01083, EC 4.3.2.2). Catalysed by adenylosuccinate lyase: adsl (108236080).
- L-Aspartate => N-Carbamoyl-L-aspartate. Carbamoyl phosphate + L-Aspartate <=> Orthophosphate + N-Carbamoyl-L-aspartate (R01397, EC 2.1.3.2). Catalysed by carbamoyl-phosphate synthase / aspartate carbamoyltransferase / dihydroorotase: cad.
- L-Aspartate => N-(L-Arginino)succinate. ATP + L-Citrulline + L-Aspartate <=> AMP + Diphosphate + N-(L-Arginino)succinate (R01954, EC 6.3.4.5). Catalysed by argininosuccinate synthase: ass1 (108230879).
- N-(L-Arginino)succinate => Fumarate. N-(L-Arginino)succinate <=> Fumarate + L-Arginine (R01086, EC 4.3.2.1). Catalysed by argininosuccinate lyase: asl (108239008).
- N-Acetyl-L-aspartate => N-Acetylaspartylglutamate. ATP + N-Acetyl-L-aspartate + L-Glutamate <=> ADP + Orthophosphate + N-Acetylaspartylglutamate (R10678, EC 6.3.2.41). Catalysed by beta-citrylglutamate/N-acetylaspartylglutamate synthase: rimkla.

Name of this pathway: Alanine, aspartate and glutamate metabolism - Kryptolebias marmoratus (mangrove rivulus)
KEGG pathway kmr00250
Class: Metabolism > Amino acid metabolism

## Modules complete in this genome
- GABA (gamma-Aminobutyrate) shunt (M00027)
